MapMan bin: Protein biosynthesis > ribosome biogenesis > small ribosomal subunit (SSU) > SSU proteome > component RPS12
Species: Saccharum spontaneum
Database: MapMan bin assignment (PLAZA 5.0)
Identifier: 17.1.3.1.13
Parent bin: Protein biosynthesis > ribosome biogenesis > small ribosomal subunit (SSU) > SSU proteome

Genes assigned to this bin (10):
Sspon.02G0022200-1A Sspon.02G0022200-2B Sspon.02G0022200-3C Sspon.02G0022200-4D Sspon.07G0001500-1A Sspon.07G0001500-2B Sspon.07G0001500-3D Sspon.07G0007540-1A Sspon.07G0007540-2B Sspon.07G0007540-3C
